Model Exported from COBRA Toolbox (emilpaulitz/PCM): MetaCyc:L-histidine biosynthesis
Organism: Adiantum capillus-veneris
10 reactions and 4 genes.

- Diphosphate, Pyrophosphate + 1-(5-Phospho-D-ribosyl)-ATP ⇌ Adenosine 5-triphosphate + 6 H+, proton + 5-Phosphoribosyl 1-pyrophosphate in the chloroplast. 1-(5-phospho-D-ribosyl)-ATP:diphosphate phospho-alpha-D-ribosyl-transferase (EC 2.4.2.17), encoded by LOC147439131.
- Nicotinamide adenine dinucleotide + L-histidinol ⇌ Nicotinamide adenine dinucleotide - reduced + H+, proton + L-histidinal in the chloroplast. L-histidinol:NAD+ oxidoreductase (EC 1.1.1.23), encoded by HDH.
- alpha-Ketoglutarate, 2-Oxoglutarate + H+, proton + L-Histidinol phosphate ⇌ Glutamate + 3-(Imidazol-4-yl)-2-oxopropyl phosphate in the chloroplast. 5-Amino-2-oxopentanoate:2-oxoglutarate aminotransferase (EC 2.6.1.9), no gene assigned.
- H2O, water + Nicotinamide adenine dinucleotide + L-histidinal → Nicotinamide adenine dinucleotide - reduced + H+, proton + L-Histidine in the chloroplast. L-histidinal:NAD+ oxidoreductase (EC 1.1.1.23), encoded by HDH.
- H2O, water + L-Histidinol phosphate → Orthophosphate + 2 H+, proton + L-histidinol in the chloroplast. L-histidinol-phosphate phosphohydrolase (EC 3.1.3.15), no gene assigned.
- D-erythro-1-(Imidazol-4-yl)glycerol 3-phosphate → H2O, water + 3-(Imidazol-4-yl)-2-oxopropyl phosphate in the chloroplast. D-erythro-1-(Imidazol-4-yl)glycerol 3-phosphate hydro-lyase (EC 4.2.1.19), encoded by LOC147434990.
- H2O, water + 1-(5-Phospho-D-ribosyl)-ATP → Diphosphate, Pyrophosphate + 3 H+, proton + Phosphoribosyl-AMP in the chloroplast. Phosphoribosyl-ATP pyrophosphohydrolase (EC 3.6.1.31), no gene assigned.
- H2O, water + Phosphoribosyl-AMP → 5-(5-Phospho-D-ribosylaminoformimino)-1-(5-phosphoribosyl)-imidazole-4-carboxamide in the chloroplast. 1-(5-phospho-D-ribosyl)-AMP 1,6-hydrolase (EC 3.5.4.19), no gene assigned.
- 5-(5-Phospho-D-ribosylaminoformimino)-1-(5-phosphoribosyl)-imidazole-4-carboxamide → N-(5'-Phospho-D-1'-ribulosylformimino)-5-amino-1-(5''-phospho-D-ribosyl)-4-imidazolecarboxamide in the chloroplast. N-(5'-phospho-D-ribosylformimino)-5-amino-1- (5''-phospho-D-ribosyl)-4-imidazolecarboxamide ketol-isomerase; (EC 5.3.1.16), no gene assigned.
- Glutamine + N-(5'-Phospho-D-1'-ribulosylformimino)-5-amino-1-(5''-phospho-D-ribosyl)-4-imidazolecarboxamide → Glutamate + 3 H+, proton + D-erythro-1-(Imidazol-4-yl)glycerol 3-phosphate + 5-amino-1-(5-phospho-D-ribosyl)imidazole-4-carboxamide in the chloroplast. 5-[(5-phospho-1-deoxy-D-ribulos-1-ylamino)methylideneamino]-1-(5-phospho-beta-D-ribosyl)imidazole-4-carboxamide D-erythro-1-(imidazol-4-yl)glycerol 3-phosphate-lyase (L-glutamine-hydrolysing; 5-amino-1-(5-phospho-beta-D-ribosyl)imidazole-4-carboxamide-forming) (EC 4.3.2.10), encoded by lcl_JABFUD020000019.1_prot_KAI5065446.1_1032.

Genes: LOC147439131, HDH, LOC147434990, lcl_JABFUD020000019.1_prot_KAI5065446.1_1032